Mycobactin biosynthesis in Mycobacterium palustre

Class: Siderophore biosynthesis. Proteins placed by automatic annotation (unreviewed entries).

Other members. Genes: AWC19_23015 (A0A1X1YY54), AWC19_15805 (A0A1X1Z9G2), AWC19_15790 (A0A1X1Z9G4), AWC19_15810 (A0A1X1ZA22)
